A KEGG organism pathway
Organism: Candidatus Pelagibacter sp. IMCC9063 (Prokaryotes > Bacteria > Alphaproteobacteria > Pelagibacter)
The steps and any description are KEGG's general ones. This genome's genes are matched to them by orthology.

## Reaction sequence 1 (genes listed for only part of it)
1. L-Glutamate => L-Glutamyl-tRNA(Glu). tRNA(Glu) + L-Glutamate + ATP <=> L-Glutamyl-tRNA(Glu) + Diphosphate + AMP (R05578, EC 6.1.1.17). Catalysed by glutamyl-tRNA synthetase: SAR11G3_01048.
2. L-Glutamyl-tRNA(Glu) => (S)-4-Amino-5-oxopentanoate. Reaction R04109. No gene is listed for this step.
3. (S)-4-Amino-5-oxopentanoate => 5-Aminolevulinate. Reaction R02272. No gene is listed for this step.
4. 5-Aminolevulinate => Porphobilinogen. Reaction R00036. No gene is listed for this step.
5. Porphobilinogen => Hydroxymethylbilane. 4 Porphobilinogen + H2O <=> Hydroxymethylbilane + 4 Ammonia (R00084, EC 2.5.1.61). Catalysed by hydroxymethylbilane synthase: SAR11G3_00373.
6. Hydroxymethylbilane => Uroporphyrinogen III. Hydroxymethylbilane <=> Uroporphyrinogen III + H2O (R03165, EC 4.2.1.75). Catalysed by uroporphyrinogen-III synthase: SAR11G3_00372.
7. Uroporphyrinogen III => Coproporphyrinogen III. Uroporphyrinogen III <=> Coproporphyrinogen III + 4 CO2 (R03197, EC 4.1.1.37). Catalysed by uroporphyrinogen decarboxylase: SAR11G3_00394.
8. Coproporphyrinogen III => Protoporphyrinogen IX. Coproporphyrinogen III + Oxygen <=> Protoporphyrinogen IX + 2 CO2 + 2 H2O (R03220, EC 1.3.3.3). Catalysed by coproporphyrinogen III oxidase: SAR11G3_00712.
9. Protoporphyrinogen IX => Protoporphyrin. Protoporphyrinogen IX + 3 Acceptor <=> Protoporphyrin + 3 Reduced acceptor (R12605, EC 1.3.99.-). Catalysed by protoporphyrinogen IX oxidase: SAR11G3_00391.
10. Protoporphyrin => Heme. Protoporphyrin + Fe2+ <=> Heme + 2 H+ (R00310, EC 4.98.1.1). Catalysed by protoporphyrin/coproporphyrin ferrochelatase: SAR11G3_00392.

## Further reactions
* Hydrogenobyrinate a,c diamide => Cob(II)yrinate a,c diamide. Hydrogenobyrinate a,c diamide + Cobalt ion + ATP + H2O <=> Cob(II)yrinate a,c diamide + Orthophosphate + ADP + H+ (R05227, EC 6.6.1.2). Catalysed by cobaltochelatase CobS: SAR11G3_00159; cobaltochelatase CobT: SAR11G3_00160.
* Coproporphyrin III => Fe-coproporphyrin III. Fe-coproporphyrin III + 2 H+ <=> Coproporphyrin III + Fe2+ (R11329, EC 4.99.1.9). Catalysed by protoporphyrin/coproporphyrin ferrochelatase: SAR11G3_00392.
* Glycine => 5-Aminolevulinate. Succinyl-CoA + Glycine <=> 5-Aminolevulinate + CoA + CO2 (R00830, EC 2.3.1.37). Catalysed by 5-aminolevulinate synthase: SAR11G3_00565.
* Uroporphyrinogen I => Coproporphyrinogen I. Uroporphyrinogen I <=> Coproporphyrinogen I + 4 CO2 (R04972, EC 4.1.1.37). Catalysed by uroporphyrinogen decarboxylase: SAR11G3_00394.
* Heme => Heme O. Heme + H2O + trans,trans-Farnesyl diphosphate <=> Heme O + Diphosphate (R07411, EC 2.5.1.141). Catalysed by heme o synthase: SAR11G3_00679.
* Heme O => Heme A. Heme O + H2O + 2 Acceptor <=> Heme A + 2 Reduced acceptor (R07412, EC 1.17.99.9). Catalysed by heme a synthase: SAR11G3_01117.

This pathway is Porphyrin metabolism - Candidatus Pelagibacter sp. IMCC9063.
KEGG pathway pel00860
Class: Metabolism > Metabolism of cofactors and vitamins

Porphyrins are a group of chemical compounds with the backbone ring structure consisting of four linked pyrrole units. Metal complexes of porphyrins, as well as those of corrinoids with the one-carbon shorter ring structure, play important biological roles. They include iron-containing heme, magnesium-containing chlorophyll, nickel-containing coenzyme F430 and cobalt-containing cobamide (such as vitamin B12 coenzyme) as shown in this map.
